A KEGG organism pathway
Organism: Nitrosococcus wardiae (Prokaryotes > Bacteria > other Gammaproteobacteria > Nitrosococcus)
Projected from a reference pathway through KEGG orthologs, so not all of it need apply to this organism.

[Reactions]
- 5-Carboxy-2-pentenoyl-CoA => (3S)-3-Hydroxyadipyl-CoA. 5-Carboxy-2-pentenoyl-CoA + H2O <=> (3S)-3-Hydroxyadipyl-CoA (R06942, EC 4.2.1.17). Catalysed by 3-hydroxyacyl-CoA dehydrogenase / enoyl-CoA hydratase / 3-hydroxybutyryl-CoA epimerase: E3U44_09610, fadJ (E3U44_14700).
- (3S)-3-Hydroxyadipyl-CoA => 3-Oxoadipyl-CoA. (3S)-3-Hydroxyadipyl-CoA + NAD+ <=> 3-Oxoadipyl-CoA + NADH + H+ (R06941, EC 1.1.1.35). Catalysed by 3-hydroxyacyl-CoA dehydrogenase / enoyl-CoA hydratase / 3-hydroxybutyryl-CoA epimerase: E3U44_09610, fadJ.

Name of this pathway: Caprolactam degradation - Nitrosococcus wardiae
KEGG pathway nwr00930
Class: Metabolism > Xenobiotics biodegradation and metabolism
